Translation factors in Fibrella ES10-3-2-2

Genome GCF_002108455.1 (Bacteroidota); 12 of 21 orthologous groups present.

- SUI1, Translation initiation factor 1 (eIF-1/SUI1) (COG0023): A6C57_RS11205 (WP_085412203.1, 111 aa)
- TufA, Translation elongation factor EF-Tu, a GTPase (COG0050): A6C57_RS03745 (WP_085410817.1, 395 aa)
- Pth, Peptidyl-tRNA hydrolase (COG0193; EC 3.1.1.29): A6C57_RS25045 (WP_085414791.1, 186 aa)
  an N-acyl-L-alpha-aminoacyl-tRNA + H2O = an N-acyl-L-amino acid + a tRNA + H(+)
- PrfA, Protein chain release factor RF1 (COG0216): A6C57_RS08090 (WP_085411638.1, 357 aa)
- Efp, Translation elongation factor P (EF-P)/translation initiation factor 5A (eIF-5A) (COG0231): A6C57_RS15005 (WP_085412882.1, 187 aa)
- Tsf, Translation elongation factor EF-Ts (COG0264): A6C57_RS06545 (WP_085415014.1, 277 aa)
- InfC, Translation initiation factor IF-3 (COG0290): A6C57_RS18220 (WP_085413472.1, 185 aa)
- InfA, Translation initiation factor IF-1 (COG0361): A6C57_RS11530 (WP_009284801.1, 72 aa)
- FusA, Translation elongation factor EF-G, a GTPase (COG0480): A6C57_RS09890 (WP_085411962.1, 704 aa)
- InfB, Translation initiation factor IF-2, a GTPase (COG0532): A6C57_RS25735 (WP_085414917.1, 1112 aa)
- PrfB, Protein chain release factor PrfB (COG1186): A6C57_RS03970 (WP_085410856.1, 357 aa), A6C57_RS11120 (WP_085412187.1, 133 aa)
- PrfC, Peptide chain release factor RF-3 (COG4108): A6C57_RS15400 (WP_085412957.1, 530 aa)
Not found in this genome: SUI2 (COG1093), GCD2 (COG1184), eRF1 (COG1503), GCD7 (COG1601), TIF6 (COG1976), EFB1 (COG2092), SelB (COG3276), TEF1 (COG5256), GCD11 (COG5257)
